# Inositol phosphate metabolism - Methanohalobium evestigatum
KEGG pathway mev00562
Organism: Methanohalobium evestigatum (Prokaryotes > Archaea > Methanobacteriota > Methanohalobium)
The steps and any description are KEGG's general ones. This genome's genes are matched to them by orthology.
Class: Metabolism > Carbohydrate metabolism

Reactions
1D-myo-Inositol 3-phosphate => myo-Inositol. 1D-myo-Inositol 3-phosphate + H2O <=> myo-Inositol + Orthophosphate (R01187, EC 3.1.3.25). Catalysed by myo-inositol-1(or 4)-monophosphatase: Metev_0435.
Inositol 1-phosphate => myo-Inositol. Inositol 1-phosphate + H2O <=> myo-Inositol + Orthophosphate (R01185, EC 3.1.3.25). Catalysed by myo-inositol-1(or 4)-monophosphatase: Metev_0435.
Glycerone phosphate => D-Glyceraldehyde 3-phosphate. D-Glyceraldehyde 3-phosphate <=> Glycerone phosphate (R01015, EC 5.3.1.1). Catalysed by triosephosphate isomerase (TIM): Metev_1697.
myo-Inositol 4-phosphate => myo-Inositol. myo-Inositol 4-phosphate + H2O <=> myo-Inositol + Orthophosphate (R01186, EC 3.1.3.25). Catalysed by myo-inositol-1(or 4)-monophosphatase: Metev_0435.
D-Glucose 6-phosphate <=> 1D-myo-Inositol 3-phosphate (R07324, EC 5.5.1.4). Catalysed by myo-inositol-1-phosphate synthase: Metev_2151.
